Organism: Flavobacterium psychrotolerans. Proteins placed by automatic annotation (unreviewed entries).

Sub-pathway: protein N(6)-(lipoyl)lysine from octanoyl-[acyl-carrier-protein]
Step 1 of 2: lipoyl(octanoyl) transferase (EC 2.3.1.181). Genes: lipB (DB895_00045, A0A2U1JPQ6)
  octanoyl-[ACP] + L-lysyl-[protein] = N(6)-octanoyl-L-lysyl-[protein] + holo-[ACP] + H(+) [RHEA:17665]
Step 2 of 2: lipoyl synthase (EC 2.8.1.8). Genes: lipA (DB895_00460, A0A2U1JPX2)
  [[Fe-S] cluster scaffold protein carrying a second [4Fe-4S](2+) cluster] + N(6)-octanoyl-L-lysyl-[protein] + 2 oxidized [2Fe-2S]-[ferredoxin] + 2 S-adenosyl-L-methionine + 4 H(+) = [[Fe-S] cluster scaffold protein] + N(6)-[(R)-dihydrolipoyl]-L-lysyl-[protein] + 4 Fe(3+) + 2 hydrogen sulfide + 2 5'-deoxyadenosine + 2 L-methionine + 2 reduced [2Fe-2S]-[ferredoxin] [RHEA:16585]

Pathway: protein lipoylation via endogenous pathway (protein modification) in Flavobacterium psychrotolerans.
